Protein modification > phosphorylation > TKL protein kinase superfamily > receptor-like protein kinase (RLCK-XV)
Actinidia chinensis, MapMan bin assignment (PLAZA 5.0)

Identifier: 18.4.1.44
Parent bin: Protein modification > phosphorylation > TKL protein kinase superfamily

Genes assigned to this bin (6):
- Actinidia01742
- Actinidia08795
- Actinidia14212
- Actinidia15758
- Actinidia15981
- Actinidia24537
